Sterol biosynthesis in Gossypium laxum

Class: Steroid biosynthesis. Proteins placed by automatic annotation (unreviewed entries).

Member: 24-methylenesterol C-methyltransferase (EC 2.1.1.143). Genes: Golax_008133 (A0A7J9A8W3), Golax_008658 (A0A7J9AB50)
  24-methylidenelophenol + S-adenosyl-L-methionine = (Z)-24-ethylidenelophenol + S-adenosyl-L-homocysteine + H(+) [RHEA:21044]
